Organism: Sphingomonas lutea. Proteins placed by automatic annotation (unreviewed entries).

Member: acyl phosphate:glycerol-3-phosphate acyltransferase (EC 2.3.1.275). Genes: plsY (H9L13_09115, A0A7G9SG43)
  an acyl phosphate + sn-glycerol 3-phosphate = a 1-acyl-sn-glycero-3-phosphate + phosphate [RHEA:34075]
Member: phosphate acyltransferase (EC 2.3.1.274). Genes: plsX (H9L13_03190, A0A7G9SJB3)
  a fatty acyl-[ACP] + phosphate = an acyl phosphate + holo-[ACP] [RHEA:42292]

Pathway: phospholipid metabolism (lipid metabolism) in Sphingomonas lutea.
